Glyoxylate cycle in Thalassovita litoralis

Class: Carbohydrate metabolism. Proteins placed by automatic annotation (unreviewed entries).

Sub-pathway: (S)-malate from isocitrate
Step 2 of 2: malate synthase (EC 2.3.3.9). Genes: glcB (SAMN06265173_102145, A0A521B5G5)
  glyoxylate + acetyl-CoA + H2O = (S)-malate + CoA + H(+) [RHEA:18181]
